EZH1: predicted functional interactions
Reactome functional interaction network. Organism: Homo sapiens.

EZH1 has a predicted functional interaction (classifier score) with AEBP2 (0.99), ARID4B (0.88), ASXL1 (0.90), CBX6 (0.90), EED (1.00), EHMT1 (0.89), EHMT2 (0.92), EPC1 (0.90), EZH2 (0.98), JARID2 (0.96), KDM4A (0.89), LCOR (0.96), MTF2 (0.94), PCGF2 (0.90), PHF19 (0.89), PRMT5 (0.91), RBBP4 (0.99), RBBP5 (0.89), RBBP7 (0.97), RING1 (0.90), SAP30 (0.94), SCMH1 (0.90), SCML2 (0.91), SETD1B (0.91), SETDB1 (0.89), SMYD2 (0.89), SUV39H2 (0.89), SUZ12 (0.99), ZGPAT (0.89).